PpGpp biosynthesis in Saccharomonospora piscinae

Class: Purine metabolism. Proteins placed by automatic annotation (unreviewed entries).

Sub-pathway: ppGpp from GTP
Step 1 of 2: GTP diphosphokinase (EC 2.7.6.5). Genes: B1813_02325 (A0A1V9ADG6)
  GTP + ATP = guanosine 3'-diphosphate 5'-triphosphate + AMP [RHEA:22088]
